# Enzyme classification > EC_2 transferases > EC_2.8 transferase transferring sulfur-containing group

Organism: Sorghum bicolor
Source: MapMan bin assignment (PLAZA 5.0)

Genes assigned to this bin (20):
- LOC110435517 (cytosolic sulfotransferase 10-like)
- LOC8056714 (cytosolic sulfotransferase 18)
- LOC8060663 (cytosolic sulfotransferase 8)
- LOC8066715 (cytosolic sulfotransferase 5)
- LOC8070844 (flavonol 3-sulfotransferase)
- LOC8072124 (lipoyl synthase, chloroplastic)
- LOC8074111 (cytosolic sulfotransferase 17)
- LOC8074112 (cytosolic sulfotransferase 17)
- LOC8074113 (cytosolic sulfotransferase 15)
- LOC8076024 (cytosolic sulfotransferase 15)
- LOC8076079 (cytosolic sulfotransferase 5)
- LOC8076081 (cytosolic sulfotransferase 10)
- LOC8077408 (cytosolic sulfotransferase 6)
- LOC8081329 (cytosolic sulfotransferase 5)
- LOC8081353 (cytosolic sulfotransferase 5)
- LOC8081541 (cytosolic sulfotransferase 5)
- LOC8082098 (cytosolic sulfotransferase 5)
- LOC8082860 (flavonol 4'-sulfotransferase)
- LOC8085992 (cytosolic sulfotransferase 10)
- Sobic.003G424000

Identifier: 50.2.8
Parent bin: Enzyme classification > EC_2 transferases
